Carbohydrate metabolism > nucleotide sugar biosynthesis > GDP-L-fucose biosynthesis > de novo biosynthesis > GDP-L-fucose synthase
Aegilops tauschii, MapMan bin assignment (PLAZA 5.0)

Identifier: 3.13.2.1.2
Parent bin: Carbohydrate metabolism > nucleotide sugar biosynthesis > GDP-L-fucose biosynthesis > de novo biosynthesis

Genes assigned to this bin (1):
- AET7Gv21230800
